# Nicotinate and nicotinamide metabolism - Methanobacterium alkalithermotolerans
KEGG pathway meme00760
Organism: Methanobacterium alkalithermotolerans (Prokaryotes > Archaea > Methanobacteriota > Methanobacterium)
Genes are placed on KEGG's reference pathway by orthology. The organism may not use every step.
Class: Metabolism > Metabolism of cofactors and vitamins

## NAD biosynthesis, aspartate => quinolinate => NAD (module M00115, partly present)
1) L-Aspartate => Iminoaspartate. L-Aspartate + NAD+ <=> Iminoaspartate + NADH + H+ (R07410, EC 1.4.1.21). Catalysed by aspartate dehydrogenase: HYG87_03960. Alternatively: L-Aspartate + NADP+ <=> Iminoaspartate + NADPH + H+ (R07407, EC 1.4.1.21). Catalysed by aspartate dehydrogenase: HYG87_03960.
2) Iminoaspartate => Quinolinate. Quinolinate + 2 H2O + Orthophosphate <=> Iminoaspartate + Glycerone phosphate (R04292, EC 2.5.1.72). Catalysed by quinolinate synthase: nadA (HYG87_08635).
3) Quinolinate => Nicotinate D-ribonucleotide. Nicotinate D-ribonucleotide + Diphosphate + CO2 <=> Quinolinate + 5-Phospho-alpha-D-ribose 1-diphosphate (R03348, EC 2.4.2.19). Catalysed by nicotinate-nucleotide pyrophosphorylase (carboxylating): nadC (HYG87_08660).
4) Nicotinate D-ribonucleotide <=> Deamino-NAD+. ATP + Nicotinate D-ribonucleotide <=> Diphosphate + Deamino-NAD+ (R03005, EC 2.7.7.1). Catalysed by nicotinamide-nucleotide adenylyltransferase: HYG87_10310.
5) Deamino-NAD+ => NAD+. ATP + Deamino-NAD+ + Ammonia <=> AMP + Diphosphate + NAD+ (R00189, EC 6.3.1.5). Catalysed by NAD+ synthase: HYG87_06845.

## Further reactions
  Nicotinate D-ribonucleotide => Nicotinate D-ribonucleoside. Nicotinate D-ribonucleotide + H2O <=> Nicotinate D-ribonucleoside + Orthophosphate (R03346, EC 3.1.3.5). Catalysed by 5'/3'-nucleotidase: surE (HYG87_06390).
  Deamino-NAD+ => Nicotinate D-ribonucleotide. Deamino-NAD+ + H2O <=> AMP + Nicotinate D-ribonucleotide (R03004, EC 3.6.1.22). Catalysed by NAD+ diphosphatase: nudC (HYG87_02850).
  NAD+ => Nicotinamide D-ribonucleotide. NAD+ + H2O <=> AMP + Nicotinamide D-ribonucleotide (R00103, EC 3.6.1.22). Catalysed by NAD+ diphosphatase: nudC.
  Nicotinamide D-ribonucleotide <=> NAD+. ATP + Nicotinamide D-ribonucleotide <=> Diphosphate + NAD+ (R00137, EC 2.7.7.1). Catalysed by nicotinamide-nucleotide adenylyltransferase: HYG87_10310.
  NAD+ => NADP+. ATP + NAD+ <=> ADP + NADP+ (R00104, EC 2.7.1.23). Catalysed by NAD+ kinase: HYG87_03655.
  Nicotinamide D-ribonucleotide => Nicotinamide-beta-riboside. Nicotinamide D-ribonucleotide + H2O <=> Nicotinamide-beta-riboside + Orthophosphate (R02323, EC 3.1.3.5). Catalysed by 5'/3'-nucleotidase: surE.
